Organism: Helianthus annuus
Source: MapMan bin assignment (PLAZA 5.0)

Genes assigned to this bin (1):
- HanXRQChr06g0168071

MapMan bin: Chromatin organisation > post-translational histone modification > histone acetylation > NuA4 histone acetyltransferase complex > module shared with NuA4/SWR1 complexes > recruitment factor component SWC4
Identifier: 12.3.1.1.5.3
Parent bin: Chromatin organisation > post-translational histone modification > histone acetylation > NuA4 histone acetyltransferase complex > module shared with NuA4/SWR1 complexes
